One subsystem of EMBL GEMs Clostridium neonatale LCDC no 99 A 005, a genome-scale metabolic model of Clostridium neonatale LCDC no 99 A 005: 6 reactions and 3 genes.
The model file names no subsystems; reactions are grouped by the subsystem or pathway that their identifiers have in BiGG, VMH, KEGG or MetaCyc, so a group may be only a fragment of its pathway.

reaction | equation | compartment | EC | gene rule | PMID
6-phospho-beta-galactosidase | H2O + Lactose-6-phosphate -> D-Glucose + D-Galactose 6-phosphate | cytosol | - | WP_058293841.1 | -
Galactose-6-phosphate isomerase | D-Galactose 6-phosphate <-> D-Tagatose 6-phosphate | cytosol | - | - | -
Galactose 1 phosphate uridylyltransferase | Alpha-D-Galactose 1-phosphate + H+ + UTP <-> Diphosphate + UDPgalactose | cytosol | 2.7.7.64 | WP_058296453.1 | -
Raffinose galactohydrolase | H2O + Raffinose -> D-Galactose + Sucrose | cytosol | 3.2.1.22 | WP_058295221.1 | -
Beta-glucuronidase (tryptophanyl) | H2O + Tryptophanyl-beta-D-glucuronide -> D-Glucuronate + H+ + L-Tryptophan | cytosol | - | - | -
Glucuronosyltransferase (tryptophanyl) | L-Tryptophan + UDP-D-glucuronate <-> UDP + Tryptophanyl-beta-D-glucuronide | cytosol | - | - | -

Genes: WP_058293841.1, WP_058296453.1, WP_058295221.1

Subsystem: Galactose metabolism